Thiamine diphosphate biosynthesis in Alkalicoccus daliensis

Class: Cofactor biosynthesis. Proteins placed by automatic annotation (unreviewed entries).

Sub-pathway: 4-methyl-5-(2-phosphoethyl)-thiazole from 5-(2-hydroxyethyl)-4-methylthiazole
Step 1 of 1: hydroxyethylthiazole kinase (EC 2.7.1.50). Genes: thiM (SAMN04488053_103139, A0A1H0DYT4)
  5-(2-hydroxyethyl)-4-methylthiazole + ATP = 4-methyl-5-(2-phosphooxyethyl)-thiazole + ADP + H(+) [RHEA:24212]

Sub-pathway: thiamine phosphate from 4-amino-2-methyl-5-diphosphomethylpyrimidine and 4-methyl-5-(2-phosphoethyl)-thiazole
Step 1 of 1: thiamine phosphate synthase (EC 2.5.1.3). Genes: thiE (SAMN04488053_103141, A0A1H0DYZ4)
  2-[(2R,5Z)-2-carboxy-4-methylthiazol-5(2H)-ylidene]ethyl phosphate + 4-amino-2-methyl-5-(diphosphooxymethyl)pyrimidine + 2 H(+) = thiamine phosphate + CO2 + diphosphate [RHEA:47844]
  4-methyl-5-(2-phosphooxyethyl)-thiazole + 4-amino-2-methyl-5-(diphosphooxymethyl)pyrimidine + H(+) = thiamine phosphate + diphosphate [RHEA:22328]
  2-(2-carboxy-4-methylthiazol-5-yl)ethyl phosphate + 4-amino-2-methyl-5-(diphosphooxymethyl)pyrimidine + 2 H(+) = thiamine phosphate + CO2 + diphosphate [RHEA:47848]

Sub-pathway: thiamine diphosphate from thiamine phosphate
Step 1 of 1: thiamine-phosphate kinase (EC 2.7.4.16). Genes: thiL (SAMN04488053_1083, A0A1H0H978)
  thiamine phosphate + ATP = thiamine diphosphate + ADP [RHEA:15913]

Not placed at a step:
Member: glycine oxidase (EC 1.4.3.19). Genes: SAMN04488053_103145 (A0A1H0DZD2)
  glycine + O2 + H2O = glyoxylate + H2O2 + NH4(+) [RHEA:11532]
Member: tRNA uracil 4-sulfurtransferase (EC 2.8.1.4). Genes: thiI (SAMN04488053_10225, A0A1H0CAQ0)
  [ThiI sulfur-carrier protein]-S-sulfanyl-L-cysteine + a uridine in tRNA + 2 reduced [2Fe-2S]-[ferredoxin] + ATP + H(+) = [ThiI sulfur-carrier protein]-L-cysteine + a 4-thiouridine in tRNA + 2 oxidized [2Fe-2S]-[ferredoxin] + AMP + diphosphate [RHEA:24176]
  [ThiS sulfur-carrier protein]-C-terminal Gly-Gly-AMP + S-sulfanyl-L-cysteinyl-[cysteine desulfurase] + AH2 = [ThiS sulfur-carrier protein]-C-terminal-Gly-aminoethanethioate + L-cysteinyl-[cysteine desulfurase] + A + AMP + 2 H(+) [RHEA:43340]
Member: thiazole synthase (EC 2.8.1.10). Genes: thiG (SAMN04488053_103143, A0A1H0DZ14)
  [ThiS sulfur-carrier protein]-C-terminal-Gly-aminoethanethioate + 2-iminoacetate + 1-deoxy-D-xylulose 5-phosphate = [ThiS sulfur-carrier protein]-C-terminal Gly-Gly + 2-[(2R,5Z)-2-carboxy-4-methylthiazol-5(2H)-ylidene]ethyl phosphate + 2 H2O + H(+) [RHEA:26297]
Member: aminopyrimidine aminohydrolase (EC 3.5.99.2). Genes: SAMN04488053_108114 (A0A1H0HIL7), SAMN04488053_11176 (A0A1H0IRX0), SAMN04488053_11541 (A0A1H0JYF9)
  4-amino-5-aminomethyl-2-methylpyrimidine + H2O = 4-amino-5-hydroxymethyl-2-methylpyrimidine + NH4(+) [RHEA:31799]
  thiamine + H2O = 5-(2-hydroxyethyl)-4-methylthiazole + 4-amino-5-hydroxymethyl-2-methylpyrimidine + H(+) [RHEA:17509]
